# Fcho1
Organism: Rattus norvegicus (translated from human by orthology)
Evidence: text mining, prediction, high-throughput screens or automatic expansion of pathway diagrams; not curated as such by hand
Identifier: D3ZIM5

Text-mined or predicted regulation:
- Transcription factors without a cited paper, each regulates transcription of Fcho1: A0A8I5ZJF5, A6I0N3, Nfyb, Pax5, Pou2f1, Sp4, Znf24 [JASPAR, ReMap, DoRothEA confidence C]; A0A8I5ZMQ8, Ets1, Fos, Foxa1, Hnf4a, Tfap2c, Zfp263 [PAZAR, DoRothEA confidence D]; A0A8I6GBK7, A6HRJ3, A6K2T4, A6KCI3, Adnp, Foxp2, Klf5, Maz, Mef2c, Mynn, Neurod1, Nfkb1, Nfya, Pknox1, Rara, Relb, Rfx1, Sp1, Sp2, Srebf2, Terf2, Thap1, Zbtb7a, Zfp1007l1, Zfp273l-ps1 [ReMap, DoRothEA confidence D]; Ebf1 [ENCODE-proximal]; Egr1 [PAZAR, ReMap, DoRothEA confidence B]